Homomethionine biosynthesis in Gossypium raimondii

Organism: Gossypium raimondii. PlantSEED functional roles with their genes and reactions; genes were assigned by protein similarity to curated Arabidopsis enzymes.

2-oxo-5-methylthiopentanoate transaminase (EC 2.6.1.-)
  genes: Gorai.010G028900.1, Gorai.007G227600.1
  8-Methylthio-2-octanoic acid + Amino-Acids-20 <=> Tetrahomomethionine + 2-Oxo-carboxylates
  10-Methylthio-2-decanoic acid + Amino-Acids-20 <=> Hexahomomethionine + 2-Oxo-carboxylates
  2-Oxo-6-methylthiohexanoic acid + Amino-Acids-20 <=> Dihomomethionine + 2-Oxo-carboxylates
  9-Methylthio-2-nonanoic acid + Amino-Acids-20 <=> Pentahomomethionine + 2-Oxo-carboxylates
  2-Oxo-7-methylthioheptanoic acid + Amino-Acids-20 <=> Trihomomethionine + 2-Oxo-carboxylates
  2-Oxo-5-methylthiopentanoic acid + Amino-Acids-20 <=> Homomethionine + 2-Oxo-carboxylates

Class: Amino acids; Specialized metabolism

MetaCyc pathways covered: L-homomethionine biosynthesis; aliphatic glucosinolate biosynthesis, side chain elongation cycle